Protoheme biosynthesis in Ichthyobacterium seriolicida

Class: Porphyrin-containing compound metabolism. Proteins placed by automatic annotation (unreviewed entries).

Sub-pathway: protoheme from protoporphyrin-IX
Step 1 of 1: protoporphyrin ferrochelatase (EC 4.98.1.1); coproporphyrin ferrochelatase (EC 4.99.1.9). Genes: hemH (JBKA6_0687, A0A1J1E3R8)
  heme b + 2 H(+) = protoporphyrin IX + Fe(2+) [RHEA:22584]
  Fe-coproporphyrin III + 2 H(+) = coproporphyrin III + Fe(2+) [RHEA:49572]

Not placed at a step:
Member: coproporphyrinogen III oxidase (coproporphyrin-forming) (EC 1.3.3.15). Genes: JBKA6_1189 (A0A1J1DZ62)
  coproporphyrinogen III + 3 O2 = coproporphyrin III + 3 H2O2 [RHEA:43436]
